A KEGG organism pathway
Organism: Paenibacillus cellulosilyticus (Prokaryotes > Bacteria > Bacilli > Paenibacillus)
The steps and any description are KEGG's general ones. This genome's genes are matched to them by orthology.

Reaction sequence 1
(1) beta-D-Glucose 6-phosphate => D-Glucono-1,5-lactone 6-phosphate. beta-D-Glucose 6-phosphate + NADP+ <=> D-Glucono-1,5-lactone 6-phosphate + NADPH + H+ (R02736, EC 1.1.1.363, 1.1.1.49). Catalysed by glucose-6-phosphate 1-dehydrogenase: HUB94_23090. Alternatively: beta-D-Glucose 6-phosphate + NAD+ <=> D-Glucono-1,5-lactone 6-phosphate + NADH + H+ (R10907, EC 1.1.1.363). Catalysed by glucose-6-phosphate 1-dehydrogenase: HUB94_23090.
(2) D-Glucono-1,5-lactone 6-phosphate => 6-Phospho-D-gluconate. D-Glucono-1,5-lactone 6-phosphate + H2O <=> 6-Phospho-D-gluconate (R02035, EC 3.1.1.31). Catalysed by 6-phosphogluconolactonase: HUB94_17660.
(3) 6-Phospho-D-gluconate => D-Ribulose 5-phosphate. 6-Phospho-D-gluconate + NADP+ <=> D-Ribulose 5-phosphate + CO2 + NADPH + H+ (R01528, EC 1.1.1.44). Catalysed by 6-phosphogluconate dehydrogenase: gnd (HUB94_17335), gndA (HUB94_00915). Alternatively: 6-Phospho-D-gluconate + NAD+ <=> D-Ribulose 5-phosphate + CO2 + NADH + H+ (R10221, EC 1.1.1.343). Catalysed by 6-phosphogluconate dehydrogenase: gnd, gndA.
(4) D-Ribulose 5-phosphate <=> D-Xylulose 5-phosphate (R01529, EC 5.1.3.1). Catalysed by ribulose-phosphate 3-epimerase: HUB94_00575.
(5) From the product of step 3: D-Ribulose 5-phosphate <=> D-Ribose 5-phosphate. D-Ribose 5-phosphate <=> D-Ribulose 5-phosphate (R01056, EC 5.3.1.6). Catalysed by ribose 5-phosphate isomerase A: rpiA (HUB94_11660); ribose 5-phosphate isomerase B: rpiB (HUB94_27405).
(6) D-Ribose 5-phosphate + D-Xylulose 5-phosphate <=> Sedoheptulose 7-phosphate + D-Glyceraldehyde 3-phosphate. Sedoheptulose 7-phosphate + D-Glyceraldehyde 3-phosphate <=> D-Ribose 5-phosphate + D-Xylulose 5-phosphate (R01641, EC 2.2.1.1). Catalysed by transketolase: HUB94_00335, tkt (HUB94_22355).
(7) Sedoheptulose 7-phosphate + D-Glyceraldehyde 3-phosphate <=> D-Erythrose 4-phosphate + D-Fructose 6-phosphate (R08575, EC 2.2.1.2). Catalysed by transaldolase: fsa (HUB94_22580).
(8) D-Erythrose 4-phosphate + D-Xylulose 5-phosphate <=> D-Fructose 6-phosphate + D-Glyceraldehyde 3-phosphate. D-Fructose 6-phosphate + D-Glyceraldehyde 3-phosphate <=> D-Erythrose 4-phosphate + D-Xylulose 5-phosphate (R01067, EC 2.2.1.1). Catalysed by transketolase: HUB94_00335, tkt.
(9) D-Fructose 6-phosphate <=> alpha-D-Glucose 6-phosphate. alpha-D-Glucose 6-phosphate <=> D-Fructose 6-phosphate (R13199, EC 5.3.1.9). Catalysed by glucose-6-phosphate isomerase: HUB94_22340.
(10) alpha-D-Glucose 6-phosphate <=> beta-D-Glucose 6-phosphate (R02739, EC 5.3.1.9). Catalysed by glucose-6-phosphate isomerase: HUB94_22340.

Reaction sequence 2
(1) D-Ribulose 5-phosphate + Formaldehyde <=> D-arabino-Hex-3-ulose 6-phosphate (R05338, EC 4.1.2.43). Catalysed by 3-hexulose-6-phosphate synthase: hxlA (HUB94_23390).
(2) D-arabino-Hex-3-ulose 6-phosphate <=> D-Fructose 6-phosphate (R05339, EC 5.3.1.27). Catalysed by 6-phospho-3-hexuloisomerase: hxlB (HUB94_23395).
(3) D-Fructose 6-phosphate => D-Fructose 1,6-bisphosphate. ATP + D-Fructose 6-phosphate <=> ADP + D-Fructose 1,6-bisphosphate (R00756, EC 2.7.1.11). Catalysed by 6-phosphofructokinase 1: pfkA (HUB94_11090).
(4) D-Fructose 1,6-bisphosphate <=> D-Glyceraldehyde 3-phosphate. D-Fructose 1,6-bisphosphate <=> Glycerone phosphate + D-Glyceraldehyde 3-phosphate (R01068, EC 4.1.2.13). Catalysed by fructose-bisphosphate aldolase, class II: fba (HUB94_28365).

Further reactions
* 2-Dehydro-3-deoxy-6-phospho-D-gluconate <=> D-Glyceraldehyde 3-phosphate + Pyruvate (R05605, EC 4.1.2.14). Catalysed by 2-dehydro-3-deoxyphosphogluconate aldolase / (4S)-4-hydroxy-2-oxoglutarate aldolase: HUB94_24225, HUB94_05735.
* D-Ribose 5-phosphate <=> 5-Phospho-alpha-D-ribose 1-diphosphate. ATP + D-Ribose 5-phosphate <=> AMP + 5-Phospho-alpha-D-ribose 1-diphosphate (R01049, EC 2.7.6.1). Catalysed by ribose-phosphate pyrophosphokinase: HUB94_03665.
* 2-Dehydro-3-deoxy-D-gluconate => 2-Dehydro-3-deoxy-6-phospho-D-gluconate. ATP + 2-Dehydro-3-deoxy-D-gluconate <=> ADP + 2-Dehydro-3-deoxy-6-phospho-D-gluconate (R01541, EC 2.7.1.45). Catalysed by 2-dehydro-3-deoxygluconokinase: HUB94_19765.
* D-Fructose 1,6-bisphosphate => D-Fructose 6-phosphate. D-Fructose 1,6-bisphosphate + H2O <=> D-Fructose 6-phosphate + Orthophosphate (R00762, EC 3.1.3.11). Catalysed by fructose-1,6-bisphosphatase II: glpX (HUB94_22590).
* alpha-D-Glucose 6-phosphate <=> beta-D-Fructose 6-phosphate (R02740, EC 5.3.1.9). Catalysed by glucose-6-phosphate isomerase: HUB94_22340.
* D-Gluconic acid => 6-Phospho-D-gluconate. ATP + D-Gluconic acid <=> ADP + 6-Phospho-D-gluconate (R01737, EC 2.7.1.12). Catalysed by gluconokinase: gntK (HUB94_17350).
* D-Gluconic acid => 2-Keto-D-gluconic acid. D-Gluconic acid + FAD <=> 2-Keto-D-gluconic acid + FADH2 (R01741, EC 1.1.99.3). Catalysed by gluconate 2-dehydrogenase alpha chain: HUB94_16150; gluconate 2-dehydrogenase gamma chain: HUB94_16145.
* D-Ribose <=> D-Ribose 5-phosphate. ATP + D-Ribose <=> ADP + D-Ribose 5-phosphate (R01051, EC 2.7.1.15). Catalysed by ribokinase: rbsK (HUB94_19755).
* alpha-D-Ribose 1-phosphate <=> D-Ribose 5-phosphate (R01057, EC 5.4.2.2, 5.4.2.7). Catalysed by phosphoglucomutase: HUB94_27145; phosphopentomutase: deoB (HUB94_13680).
* beta-D-Glucose <=> D-Glucono-1,5-lactone. beta-D-Glucose + NAD+ <=> D-Glucono-1,5-lactone + NADH + H+ (R01520, EC 1.1.1.47). Catalysed by glucose 1-dehydrogenase: HUB94_12230, HUB94_12235.
* beta-D-Glucose <=> D-Glucono-1,5-lactone. beta-D-Glucose + NADP+ <=> D-Glucono-1,5-lactone + NADPH + H+ (R01521, EC 1.1.1.47). Catalysed by glucose 1-dehydrogenase: HUB94_12230, HUB94_12235.
* 2-Deoxy-D-ribose 1-phosphate <=> 2-Deoxy-D-ribose 5-phosphate (R02749, EC 5.4.2.7). Catalysed by phosphopentomutase: deoB.
* 2-Deoxy-D-ribose 5-phosphate <=> D-Glyceraldehyde 3-phosphate. 2-Deoxy-D-ribose 5-phosphate <=> D-Glyceraldehyde 3-phosphate + Acetaldehyde (R01066, EC 4.1.2.4). Catalysed by deoxyribose-phosphate aldolase: deoC (HUB94_01760).
* Deoxyribose <=> 2-Deoxy-D-ribose 5-phosphate. 2-Deoxy-D-ribose 5-phosphate + ADP <=> Deoxyribose + ATP (R02750, EC 2.7.1.15). Catalysed by ribokinase: rbsK.

This pathway is Pentose phosphate pathway - Paenibacillus cellulosilyticus.
KEGG pathway pcel00030
Class: Metabolism > Carbohydrate metabolism

The pentose phosphate pathway is a process of glucose turnover that produces NADPH as reducing equivalents and pentoses as essential parts of nucleotides. There are two different phases in the pathway. One is irreversible oxidative phase in which glucose-6P is converted to ribulose-5P by oxidative decarboxylation, and NADPH is generated. The other is reversible non-oxidative phase in which phosphorylated sugars are interconverted to generate xylulose-5P, ribulose-5P, and ribose-5P. Phosphoribosyl pyrophosphate (PRPP) formed from ribose-5P is an activated compound used in the biosynthesis of histidine and purine/pyrimidine nucleotides. This pathway map also shows the Entner-Doudoroff pathway where 6-P-gluconate is dehydrated and then cleaved into pyruvate and glyceraldehyde-3P.

Modules complete in this genome
* Formaldehyde assimilation, ribulose monophosphate pathway (M00345)
* Pentose phosphate pathway (Pentose phosphate cycle) (M00004)
* PRPP biosynthesis, ribose-5P => PRPP (M00005)
* Pentose phosphate pathway, oxidative phase, glucose-6P => ribulose-5P (M00006)
* Pentose phosphate pathway, non-oxidative phase, fructose-6P => ribose-5P (M00007)
* Galacturonate degradation, bacteria, galacturonate => pyruvate + glyceraldehyde-3P (M00631)
* Pentose phosphate pathway, archaea, fructose-6P => ribose-5P (M00580)
